Organism: Physcomitrium patens
Source: MapMan bin assignment (PLAZA 5.0)

Genes assigned to this bin (1):
- LOC112293796 (flowering time control protein FY)

MapMan bin: RNA processing > RNA 3'-end processing > mRNA polyadenylation > Cleavage and Polyadenylation Specificity Factor (CPSF) complex > component Pfs2/FY
Identifier: 16.3.1.2.7
Parent bin: RNA processing > RNA 3'-end processing > mRNA polyadenylation > Cleavage and Polyadenylation Specificity Factor (CPSF) complex
